# Base excision repair - Chryseobacterium nepalense
KEGG pathway cnp03410
Organism: Chryseobacterium nepalense (Prokaryotes > Bacteria > Bacteroidota > Chryseobacterium)
Projected from a reference pathway through KEGG orthologs, so not all of it need apply to this organism.
Class: Genetic Information Processing > Replication and repair

[Genes]
  M0D58_10920: endonuclease III [K10773; EC 3.2.2.-, 4.2.99.18]
  M0D58_16445: uracil-DNA glycosylase [K03648; EC 3.2.2.27]
  M0D58_06175: A/G-specific adenine glycosylase [K03575; EC 3.2.2.31]
  M0D58_01730: DNA-3-methyladenine glycosylase [K03652; EC 3.2.2.21]
  M0D58_04575: endonuclease [K05522; EC 3.2.2.-, 4.2.99.18]
  M0D58_05995: DNA-3-methyladenine glycosylase I [K01246; EC 3.2.2.20]
  xth (M0D58_01720): exodeoxyribonuclease III [K01142; EC 3.1.11.2]
  M0D58_15555: exodeoxyribonuclease III [K01142; EC 3.1.11.2]
  polA (M0D58_06670): DNA polymerase I [K02335; EC 2.7.7.7]
  recJ (M0D58_13430): single-stranded-DNA-specific exonuclease RecJ [K07462; EC 3.1.-.-]
  ligA (M0D58_06645): NAD-dependent DNA ligase LigA [K01972; EC 6.5.1.2]
